Organism: Qipengyuania gaetbuli. Proteins placed by automatic annotation (unreviewed entries).

Sub-pathway: menaquinol from 1,4-dihydroxy-2-naphthoate
Step 2 of 2: demethylmenaquinone methyltransferase (EC 2.1.1.163); 2-methoxy-6-polyprenyl-1,4-benzoquinol methylase (EC 2.1.1.201). Genes: ubiE (GRI42_09870, A0A844Y2G0)
  a 2-demethylmenaquinol + S-adenosyl-L-methionine = a menaquinol + S-adenosyl-L-homocysteine + H(+) [RHEA:42640]
  a 2-methoxy-6-(all-trans-polyprenyl)benzene-1,4-diol + S-adenosyl-L-methionine = a 5-methoxy-2-methyl-3-(all-trans-polyprenyl)benzene-1,4-diol + S-adenosyl-L-homocysteine + H(+) [RHEA:28286]

Pathway: menaquinone biosynthesis (quinol/quinone metabolism) in Qipengyuania gaetbuli.
